Glycerol degradation via glycerol kinase pathway in Ewingella americana

Class: Polyol metabolism. Proteins placed by automatic annotation (unreviewed entries).

Sub-pathway: sn-glycerol 3-phosphate from glycerol
Step 1 of 1: glycerol kinase (EC 2.7.1.30). Genes: glpK (EAH77_21040, A0A502G5Z7)
  glycerol + ATP = sn-glycerol 3-phosphate + ADP + H(+) [RHEA:21644]
